# Polycomb repressive complex - Zonotrichia leucophrys gambelii (white-crowned sparrow)
KEGG pathway zle03083
Organism: Zonotrichia leucophrys gambelii (white-crowned sparrow) (Eukaryotes > Animals > Birds > Passeriformes)
Derived from the reference map by orthology, which does not show that the pathway is active here.
Only part of this genome's gene assignments is listed here.
Class: Genetic Information Processing > Chromosome

Genes
* SKP1 (135453708): S-phase kinase-associated protein 1 [K03094]
* CSNK2B (135442031): casein kinase II subunit beta [K03115]
* MAX (135448864): protein max isoform X1 [K04453]
* EP300 (135442486): histone acetyltransferase p300 [K04498; EC 2.3.1.48]
* CREBBP (135453911): CREB-binding protein isoform X1 [K04498; EC 2.3.1.48]
* TFDP1 (135446150): transcription factor Dp-1 isoform X1 [K04683]
* HDAC2 (135445454): histone deacetylase 2 [K06067; EC 3.5.1.98]
* HDAC1 (135457110): histone deacetylase 1 [K06067; EC 3.5.1.98]
* UBE2D3 (135446699): ubiquitin-conjugating enzyme E2 D [K06689; EC 2.3.2.23]
* UBE2D1 (135449704): ubiquitin-conjugating enzyme E2 D [K06689; EC 2.3.2.23]
* UBE2D2 (135453493): ubiquitin-conjugating enzyme E2 D [K06689; EC 2.3.2.23]
* BAP1 (135453409): ubiquitin carboxyl-terminal hydrolase BAP1 isoform X1 [K08588; EC 3.4.19.12]
* YY1 (135448037): transcriptional repressor protein YY1 [K09201]
* E2F6 (135445371): transcription factor E2F6 isoform X1 [K09390]
* FOXK1 (135454045): forkhead box protein K1 [K09404]
* FOXK2 (135455231): forkhead box protein K2 [K09404]
* OGT (135447927): UDP-N-acetylglucosamine--peptide N-acetylglucosaminyltransferase 110 kDa subunit isoform X1 [K09667; EC 2.4.1.255]
* KDM2A (135448990): lysine-specific demethylase 2A [K10276; EC 1.14.11.27]
* KDM2B (135454818): lysine-specific demethylase 2B isoform X1 [K10276; EC 1.14.11.27]
* RING1 (135441671): E3 ubiquitin-protein ligase RING1 [K10695; EC 2.3.2.27]
* RNF2 (135451333): E3 ubiquitin-protein ligase RING2 [K10695; EC 2.3.2.27]
* RBBP4 (135457146): histone-binding protein RBBP4 isoform X1 [K10752]
* EZH2 (135443151): histone-lysine N-methyltransferase EZH2 isoform X1 [K11430; EC 2.1.1.356]
* CBX2 (135455583): chromobox protein homolog 2 isoform X1 [K11451]
* CBX4 (135455313): E3 SUMO-protein ligase CBX4 isoform X1 [K11452; EC 2.3.2.-]
* CBX6 (135442513): chromobox protein homolog 6 isoform X1 [K11453]
* CBX7 (135442511): chromobox protein homolog 7 isoform X1 [K11454]
* CBX8 (135455314): chromobox protein homolog 8 isoform X1 [K11455]
* PHC1 (135451471): polyhomeotic-like protein 1 isoform X1 [K11456]
* PHC2 (135456592): polyhomeotic-like protein 2 isoform X1 [K11457]
* PHC3 (135451755): polyhomeotic-like protein 3 isoform X1 [K11458]
* BMI1 (135443666): polycomb complex protein BMI-1 [K11459]
* PCGF2 (135458489): polycomb group RING finger protein 2 [K11460]
* SCMH1 (135457086): polycomb protein SCMH1 isoform X1 [K11461]
* EED (135451116): polycomb protein EED [K11462]
* SUZ12 (135455436): polycomb protein SUZ12 [K11463]
* SCML2 (135445402): sex comb on midleg-like protein 2 isoform X1 [K11465]
* YAF2 (135442615): YY1-associated factor 2 [K11468]
* RYBP (135453173): RING1 and YY1-binding protein isoform X1 [K11469]
* PCGF6 (135449779): polycomb group RING finger protein 6 [K11470]
* ASXL3 (135444414): putative Polycomb group protein ASXL3 isoform X1 [K11471]
* ASXL2 (135446260): putative Polycomb group protein ASXL2 isoform X1 [K11471]
* ASXL1 (135456156): polycomb group protein ASXL1 [K11471]
* JARID2 (135444077): protein Jumonji isoform X1 [K11478]
* AURKB (135460880): aurora kinase B isoform X1 [K11479; EC 2.7.11.1]
* MTF2 (135451063): metal-response element-binding transcription factor 2 isoform X1 [K11485]
* PHF19 (135455135): PHD finger protein 19 isoform X1 [K11486]
* PCGF1 (135447523): polycomb group RING finger protein 1 [K11487]
* PCGF3 (135459841): polycomb group RING finger protein 3 [K11488]
* PCGF5 (135449307): polycomb group RING finger protein 5 isoform X1 [K11489]
* CBX3 (135443823): chromobox protein homolog 3 isoform X1 [K11586]
* RBBP7 (135445476): histone-binding protein RBBP7 [K11659]
* DCAF7 (135458457): DDB1- and CUL4-associated factor 7 [K11805]
* USP7 (135454019): ubiquitin carboxyl-terminal hydrolase 7 [K11838; EC 3.4.19.12]
* USP45 (135445190): ubiquitin carboxyl-terminal hydrolase 16/45 [K11844; EC 3.4.19.12]
* USP16 (135453357): ubiquitin carboxyl-terminal hydrolase 16/45 [K11844; EC 3.4.19.12]
* TEX10 (135444277): pre-rRNA-processing protein IPI1 [K14827]
* WDR5 (135454856): WD repeat-containing protein 5 [K14963]
* HCFC1 (135460215): host cell factor 1 [K14966]
* EZH1 (135458672): histone-lysine N-methyltransferase EZH1 isoform X1 [K17451; EC 2.1.1.356]
* AEBP2 (135459146): zinc finger protein AEBP2 isoform X1 [K17452]
* AUTS2 (135455959): autism susceptibility gene 2 protein isoform X1 [K23214]
* BCOR (135444633): BCL-6 corepressor isoform X1 [K23215]
* MBD5 (135450225): methyl-CpG-binding domain protein 5 [K23219]
* MGA (135448200): MAX gene-associated protein isoform X1 [K23399]
* BCORL1 (135447830): BCL-6 corepressor-like protein 1 [K26199]
* FBRSL1 (135454410): fibrosin-1-like protein isoform X1 [K26254]
* EPOP (135458324): elongin BC and Polycomb repressive complex 2-associated protein [K26259]
* 135449902: uncharacterized protein LOC135449902 [K26260]
* 135449903: ligand-dependent corepressor [K26260]
* SFMBT2 (135442814): scm-like with four MBT domains protein 2 isoform X1 [K26269]
* SFMBT1 (135453210): scm-like with four MBT domains protein 1 [K26269]
